One subsystem of EMBL GEMs Taylorella equigenitalis ATCC 35865, a genome-scale metabolic model of Taylorella equigenitalis ATCC 35865: 31 reactions and 12 genes.
The model file names no subsystems; reactions are grouped by the subsystem or pathway that their identifiers have in BiGG, VMH, KEGG or MetaCyc, so a group may be only a fragment of its pathway.

reaction | equation | compartment | EC | gene rule | PMID
Acetyl-CoA C-acetyltransferase | 2 Acetyl-CoA ⇌ Acetoacetyl-CoA + Coenzyme A | cytosol | 2.3.1.9 | - | -
Acetyl-CoA C-acyltransferase (butanoyl-CoA) (r) | Acetyl-CoA + Butanoyl-CoA ⇌ 3-Oxohexanoyl-CoA + Coenzyme A | cytosol | 2.3.1.9 | - | -
3-hydroxyacyl-CoA dehydrogenase (3-oxohexanoyl-CoA) | 3-Oxohexanoyl-CoA + H+ + Nicotinamide adenine dinucleotide - reduced ⇌ (S)-3-Hydroxyhexanoyl-CoA + Nicotinamide adenine dinucleotide | cytosol | 1.1.1.35 | - | -
3-hydroxyacyl-CoA dehydratase (3-hydroxyhexanoyl-CoA) | (S)-3-Hydroxyhexanoyl-CoA ⇌ H2O + Trans-Hex-2-enoyl-CoA | cytosol | 4.2.1.74 | - | -
Acyl-CoA dehydrogenase (hexanoyl-CoA) | Flavin adenine dinucleotide oxidized + Hexanoyl-CoA (n-C6:0CoA) ⇌ Flavin adenine dinucleotide reduced + Trans-Hex-2-enoyl-CoA | cytosol | 1.3.99.3 | EL142_RS07760 [WP_014840664_1] | -
Acetyl-CoA C-acyltransferase (hexanoyl-CoA) (r) | Acetyl-CoA + Hexanoyl-CoA (n-C6:0CoA) ⇌ 3-Oxooctanoyl-CoA + Coenzyme A | cytosol | 2.3.1.9 | - | -
Acetyl-CoA carboxylase | Acetyl-CoA + ATP + Bicarbonate → ADP + H+ + Malonyl-CoA + Phosphate | cytosol | 6.4.1.2 | accC [WP_013521588_1] and accB [WP_013521589_1] and accD [WP_013522246_1] and EL142_RS02840 [WP_013522357_1] | -
Malonyl-CoA-ACP transacylase | Acyl carrier protein + Malonyl-CoA ⇌ Coenzyme A + Malonyl-[acyl-carrier protein] | cytosol | 2.3.1.86 | fabD [WP_013522257_1] or (fabD [WP_013522257_1] and acpP [WP_013522259_1]) | -
Fatty acid biosynthesis (n-C12:0) | Acetoacetyl-ACP + 14 H+ + 4 Malonyl-[acyl-carrier protein] + 10 Nicotinamide adenine dinucleotide phosphate - reduced → 4 Acyl carrier protein + 4 CO2 + Dodecanoyl-ACP (n-C12:0ACP) + 5 H2O + 10 Nicotinamide adenine dinucleotide phosphate | cytosol | - | fabI [WP_013522083_1] and fabG [WP_013522258_1] and fabZ [WP_013522560_1] and fabF [WP_014840228_1] | -
Acetyl-CoA ACP transacylase | Acyl carrier protein + Acetyl-CoA ⇌ Acetyl-ACP + Coenzyme A | cytosol | 2.3.1.86 | EL142_RS02335 [WP_013522256_1] or fabF [WP_014840228_1] or (EL142_RS02335 [WP_013522256_1] and acpP [WP_013522259_1]) | -
Beta-ketoacyl-ACP synthase | Acetyl-ACP + H+ + Malonyl-[acyl-carrier protein] → Acyl carrier protein + Acetoacetyl-ACP + CO2 | cytosol | 2.3.1.86 | EL142_RS02335 [WP_013522256_1] or fabF [WP_014840228_1] | -
Fatty acid biosynthesis (n-C14:0) | Acetoacetyl-ACP + 17 H+ + 5 Malonyl-[acyl-carrier protein] + 12 Nicotinamide adenine dinucleotide phosphate - reduced → 5 Acyl carrier protein + 5 CO2 + 6 H2O + Myristoyl-ACP (n-C14:0ACP) + 12 Nicotinamide adenine dinucleotide phosphate | cytosol | - | fabI [WP_013522083_1] and fabG [WP_013522258_1] and fabZ [WP_013522560_1] and fabF [WP_014840228_1] | -
Fatty acid biosynthesis (n-C16:0) | Acetoacetyl-ACP + 20 H+ + 6 Malonyl-[acyl-carrier protein] + 14 Nicotinamide adenine dinucleotide phosphate - reduced → 6 Acyl carrier protein + 6 CO2 + 7 H2O + 14 Nicotinamide adenine dinucleotide phosphate + Palmitoyl-ACP (n-C16:0ACP) | cytosol | - | fabI [WP_013522083_1] and fabG [WP_013522258_1] and fabZ [WP_013522560_1] and fabF [WP_014840228_1] | -
3-hydroxy-myristoyl-ACP synthesis | Dodecanoyl-ACP (n-C12:0ACP) + 2 H+ + Malonyl-[acyl-carrier protein] + Nicotinamide adenine dinucleotide phosphate - reduced → (R)-3-Hydroxytetradecanoyl-[acyl-carrier protein] + Acyl carrier protein + CO2 + Nicotinamide adenine dinucleotide phosphate | cytosol | - | fabG [WP_013522258_1] and fabF [WP_014840228_1] | -
Beta-ketoacyl-ACP synthase (2) | Acetyl-CoA + H+ + Malonyl-[acyl-carrier protein] → Acetoacetyl-ACP + CO2 + Coenzyme A | cytosol | 2.3.1.180 | EL142_RS02335 [WP_013522256_1] or fabF [WP_014840228_1] | -
Malonyl-ACP decarboxylase | H+ + Malonyl-[acyl-carrier protein] → Acetyl-ACP + CO2 | cytosol | 4.1.1.87 | EL142_RS02335 [WP_013522256_1] or fabF [WP_014840228_1] | -
Acyl-CoA dehydrogenase (butanoyl-CoA) | Butanoyl-CoA + Flavin adenine dinucleotide oxidized ⇌ Crotonoyl-CoA + Flavin adenine dinucleotide reduced | cytosol | 1.3.99.3 | EL142_RS07760 [WP_014840664_1] | -
Acyl-CoA dehydrogenase (octanoyl-CoA) | Flavin adenine dinucleotide oxidized + Octanoyl-CoA (n-C8:0CoA) ⇌ Flavin adenine dinucleotide reduced + Trans-Oct-2-enoyl-CoA | cytosol | 1.3.99.3 | EL142_RS07760 [WP_014840664_1] | -
3-hydroxyacyl-CoA dehydratase (3-hydroxyoctanoyl-CoA) | (S)-3-Hydroxyoctanoyl-CoA ⇌ H2O + Trans-Oct-2-enoyl-CoA | cytosol | 4.2.1.74 | - | -
Acyl-CoA dehydrogenase (decanoyl-CoA) | Decanoyl-CoA (n-C10:0CoA) + Flavin adenine dinucleotide oxidized ⇌ Trans-Dec-2-enoyl-CoA + Flavin adenine dinucleotide reduced | cytosol | 1.3.99.3 | EL142_RS07760 [WP_014840664_1] | -
Acyl-CoA dehydrogenase (dodecanoyl-CoA) | Dodecanoyl-CoA (n-C12:0CoA) + Flavin adenine dinucleotide oxidized → Trans-Dodec-2-enoyl-CoA + Flavin adenine dinucleotide reduced | cytosol | 1.3.99.3 | EL142_RS07760 [WP_014840664_1] | -
3-hydroxyacyl-CoA dehydratase (3-hydroxydodecanoyl-CoA) | (S)-3-Hydroxydodecanoyl-CoA ⇌ Trans-Dodec-2-enoyl-CoA + H2O | cytosol | 4.2.1.74 | - | -
Acyl-CoA dehydrogenase (tetradecanoyl-CoA) | Flavin adenine dinucleotide oxidized + Tetradecanoyl-CoA (n-C14:0CoA) ⇌ Flavin adenine dinucleotide reduced + Trans-Tetradec-2-enoyl-CoA | cytosol | 1.3.99.3 | EL142_RS07760 [WP_014840664_1] | -
3-hydroxyacyl-CoA dehydratase (3-hydroxytetradecanoyl-CoA) | (S)-3-Hydroxytetradecanoyl-CoA ⇌ H2O + Trans-Tetradec-2-enoyl-CoA | cytosol | 4.2.1.74 | - | -
Acyl-CoA dehydrogenase (hexadecanoyl-CoA) | Flavin adenine dinucleotide oxidized + Palmitoyl-CoA (n-C16:0CoA) ⇌ Flavin adenine dinucleotide reduced + Trans-Hexadec-2-enoyl-CoA | cytosol | 1.3.99.3 | EL142_RS07760 [WP_014840664_1] | -
3-cis-2-trans-enoyl-CoA isomerase | Hexadecenoyl-CoA (n-C16:1CoA) ⇌ Trans-Hexadec-2-enoyl-CoA | cytosol | 5.3.3.8 | - | -
Acyl-CoA dehydrogenase (octadecanoyl-CoA) | Flavin adenine dinucleotide oxidized + Stearoyl-CoA (n-C18:0CoA) ⇌ Flavin adenine dinucleotide reduced + Trans-Octadec-2-enoyl-CoA | cytosol | - | EL142_RS07760 [WP_014840664_1] | -
3-cis-2-trans-enoyl-CoA isomerase | Octadecenoyl-CoA (n-C18:1CoA) ⇌ Trans-Octadec-2-enoyl-CoA | cytosol | 5.3.3.8 | - | -
3-hydroxyacyl-CoA dehydrogenase (3-oxooctanoyl-CoA) | (S)-3-Hydroxyoctanoyl-CoA + Nicotinamide adenine dinucleotide → 3-Oxooctanoyl-CoA + H+ + Nicotinamide adenine dinucleotide - reduced | cytosol | 1.1.1.35 | - | -
3-hydroxyacyl-CoA dehydrogenase (3-oxododecanoyl-CoA) | 3-Oxododecanoyl-CoA + H+ + Nicotinamide adenine dinucleotide - reduced ⇌ (S)-3-Hydroxydodecanoyl-CoA + Nicotinamide adenine dinucleotide | cytosol | 1.1.1.35 | - | -
3-hydroxyacyl-CoA dehydrogenase (3-oxotetradecanoyl-CoA) | 3-Oxotetradecanoyl-CoA + H+ + Nicotinamide adenine dinucleotide - reduced ⇌ (S)-3-Hydroxytetradecanoyl-CoA + Nicotinamide adenine dinucleotide | cytosol | 1.1.1.35 | - | -

Subsystem: Membrane Lipid Metabolism